Organism: Arabidopsis thaliana
Source: MapMan bin assignment (Mercator4 X4, Ensembl Plants 39)

Genes assigned to this bin (1):
- RMI1 (recQ-mediated instability protein (DUF1767))

MapMan bin: Cell cycle > mitosis and meiosis > meiotic recombination > meiotic crossover > RTR Holliday junction dissolution complex > RMI1 non-catalytic component
Identifier: 13.3.6.5.3.3
Parent bin: Cell cycle > mitosis and meiosis > meiotic recombination > meiotic crossover > RTR Holliday junction dissolution complex
